Coenzyme metabolism > FMN/FAD biosynthesis > pyrimidine deaminase (PyrD)
Zea mays, MapMan bin assignment (PLAZA 5.0)

Identifier: 7.10.4
Parent bin: Coenzyme metabolism > FMN/FAD biosynthesis

Genes assigned to this bin (1):
- LOC100191772 (riboflavin biosynthesis protein ribD)
